MapMan bin: Phytohormone action > brassinosteroid > biosynthesis > 3-epi-6-deoxocathasterone 23-monooxygenase
Species: Aegilops tauschii
Database: MapMan bin assignment (PLAZA 5.0)
Identifier: 11.3.1.4
Parent bin: Phytohormone action > brassinosteroid > biosynthesis

Genes assigned to this bin (1):
- AET3Gv20228200
